Glycolysis in Branchiostoma belcheri

Class: Carbohydrate degradation. Proteins placed by automatic annotation (unreviewed entries).

Sub-pathway: D-glyceraldehyde 3-phosphate and glycerone phosphate from D-glucose
Step 1 of 4: hexokinase (EC 2.7.1.1); glucokinase (EC 2.7.1.2). Genes: LOC109463192 (A0A6P4XFZ9)
  D-glucose + ATP = D-glucose 6-phosphate + ADP + H(+) [RHEA:17825]
  a D-hexose + ATP = a D-hexose 6-phosphate + ADP + H(+) [RHEA:22740]
  D-fructose + ATP = D-fructose 6-phosphate + ADP + H(+) [RHEA:16125]
Step 2 of 4: glucose-6-phosphate isomerase (EC 5.3.1.9). Genes: LOC109482009 (A0A6P4ZG77)
  alpha-D-glucose 6-phosphate = beta-D-fructose 6-phosphate [RHEA:11816]
Step 3 of 4: 6-phosphofructokinase (EC 2.7.1.11). Genes: LOC109469398 (A0A6P4YXE9)
  beta-D-fructose 6-phosphate + ATP = beta-D-fructose 1,6-bisphosphate + ADP + H(+) [RHEA:16109]
Step 4 of 4: fructose-bisphosphate aldolase (EC 4.1.2.13). Genes: H6VLM9, O17497, LOC109475276 (A0A6P4ZC02)
  beta-D-fructose 1,6-bisphosphate = D-glyceraldehyde 3-phosphate + dihydroxyacetone phosphate [RHEA:14729]

Sub-pathway: D-glyceraldehyde 3-phosphate from glycerone phosphate
Step 1 of 1: triose-phosphate isomerase (EC 5.3.1.1); methylglyoxal synthase (EC 4.2.3.3). Genes: O15939, LOC109479801 (A0A6P4ZKS2)
  D-glyceraldehyde 3-phosphate = dihydroxyacetone phosphate [RHEA:18585]
  dihydroxyacetone phosphate = methylglyoxal + phosphate [RHEA:17937]

Sub-pathway: pyruvate from D-glyceraldehyde 3-phosphate
Step 1 of 5: glyceraldehyde-3-phosphate dehydrogenase (phosphorylating) (EC 1.2.1.12); glyceraldehyde-3-phosphate dehydrogenase (NAD(P)(+)) (phosphorylating) (EC 1.2.1.59). Genes: LOC109480062 (A0A6P4Z8N2)
  D-glyceraldehyde 3-phosphate + phosphate + NAD(+) = (2R)-3-phospho-glyceroyl phosphate + NADH + H(+) [RHEA:10300]
Step 2 of 5: phosphoglycerate kinase (EC 2.7.2.3). Genes: PGK (Q76BA0), LOC109470733 (A0A6P4Z2P3)
  (2R)-3-phosphoglycerate + ATP = (2R)-3-phospho-glyceroyl phosphate + ADP [RHEA:14801]
Step 3 of 5: phosphoglycerate mutase (2,3-diphosphoglycerate-dependent) (EC 5.4.2.11); phosphoglycerate mutase (2,3-diphosphoglycerate-independent) (EC 5.4.2.12). Genes: LOC109478518 (A0A6P4ZXH2)
  (2R)-2-phosphoglycerate = (2R)-3-phosphoglycerate [RHEA:15901]
Step 4 of 5: phosphopyruvate hydratase (EC 4.2.1.11). Genes: LOC109475598 (A0A6P4ZQC7)
  (2R)-2-phosphoglycerate = phosphoenolpyruvate + H2O [RHEA:10164]
Step 5 of 5: pyruvate kinase (EC 2.7.1.40). Genes: LOC109465033 (A0A6P4XM68)
  pyruvate + ATP = phosphoenolpyruvate + ADP + H(+) [RHEA:18157]

Not placed at a step:
Other members. Genes: LOC109479939 (A0A6P4ZU05)
